Lipid metabolism > phytosterol biosynthesis > phytosterol C4-demethylation complex > methylsterol monooxygenase component SMO1
Ananas comosus, MapMan bin assignment (PLAZA 5.0)

Identifier: 5.5.2.1
Parent bin: Lipid metabolism > phytosterol biosynthesis > phytosterol C4-demethylation complex

Genes assigned to this bin (2):
- Aco015811
- Aco011779
